Organism: Rubrivivax albus. Proteins placed by automatic annotation (unreviewed entries).

Other members. Genes: ENE75_15730 (A0A3S3SBB3)

Pathway: osmoregulated periplasmic glucan (OPG) biosynthesis (glycan metabolism) in Rubrivivax albus.
